Organism: Streptococcus periodonticum. Proteins placed by automatic annotation (unreviewed entries).

Sub-pathway: FAD from FMN
Step 1 of 1: FAD synthase (EC 2.7.7.2); riboflavin kinase (EC 2.7.1.26). Genes: EHW89_05280 (A0A3S9MRV2)
  FMN + ATP + H(+) = FAD + diphosphate [RHEA:17237]
  riboflavin + ATP = FMN + ADP + H(+) [RHEA:14357]

Pathway: FAD biosynthesis (cofactor biosynthesis) in Streptococcus periodonticum.
